Organism: Pseudomonas laurylsulfatiphila. Proteins placed by automatic annotation (unreviewed entries).

Member: UDP-glucose 4-epimerase (EC 5.1.3.2). Genes: galE (CD175_06520, A0A2S6FNZ7)
  UDP-alpha-D-glucose = UDP-alpha-D-galactose [RHEA:22168]

Pathway: galactose metabolism (carbohydrate metabolism) in Pseudomonas laurylsulfatiphila.
